Organism: Flavobacterium nackdongense. Proteins placed by automatic annotation (unreviewed entries).

Sub-pathway: CTP from cytidine
Step 1 of 3: uridine/cytidine kinase (EC 2.7.1.48). Genes: E1750_14140 (A0A4P6Y9Y4)
  cytidine + ATP = CMP + ADP + H(+) [RHEA:24674]
  uridine + ATP = UMP + ADP + H(+) [RHEA:16825]

Pathway: CTP biosynthesis via salvage pathway (pyrimidine metabolism) in Flavobacterium nackdongense.
